One subsystem of AGORA2 Desulfovibrio legallii KHC7, a genome-scale metabolic model of Desulfovibrio legallii KHC7, version 2.01: 5 reactions and 6 genes.

- Acetoacetate + ATP + CoA -> Acetoacetyl-CoA + AMP + Diphosphate in the cytosol. Acetoacetyl Coenzyme A:Acetate Coa-Transferase (EC 6.2.1.16), encoded by (BLS55_RS04850 or BLS55_RS05040) and unknown gene. Rhea 16120; KEGG R01357; MetaNetX MNXR95136.
- 2-Oxobutanoate + CoA -> Formate + Propanoyl-CoA in the cytosol. 2-Oxobutanoate formate lyase (EC 2.3.1.54), encoded by BLS55_RS02895. MetaNetX MNXR3938.
- phosphate + Propanoyl-CoA -> CoA + Propanoyl phosphate in the cytosol. Phosphate acetyltransferase (EC 2.3.1.8), encoded by BLS55_RS08025. MetaNetX MNXR4501.
- ADP + Propanoyl phosphate <-> ATP + Propionate in the cytosol. Propionate kinase (EC 2.7.2.1), encoded by BLS55_RS08030. MetaNetX MNXR4375.
- ATP + CoA + Propionate -> ADP + phosphate + Propanoyl-CoA in the cytosol. Acetate Coenzyme A Ligase (ADP-Forming) (EC 6.2.1.13), encoded by BLS55_RS06115 and unknown gene. MetaNetX MNXR95221.

Genes: BLS55_RS04850, BLS55_RS05040, BLS55_RS06115, BLS55_RS02895, BLS55_RS08030, BLS55_RS08025

Subsystem: Propanoate metabolism